Organism: Setaria viridis
Source: MapMan bin assignment (PLAZA 5.0)

Assembly factor (1):
LOC117853789

MinD-interacting factor (1):
- LOC117864239 (protein MULTIPLE CHLOROPLAST DIVISION SITE 1)

Assembly factor (1):
- LOC117848687 (uncharacterized LOC117848687)

Assembly factor (1):
LOC117842124

Assembly regulator (1):
LOC117862890

Assembly regulator (1):
LOC117850354

MapMan bin: Cell cycle organisation > organelle division > plastid division > FtsZ ring placement
Identifier: 13.6.1.2
Parent bin: Cell cycle organisation > organelle division > plastid division
Child terms with annotated genes: Cell cycle organisation > organelle division > plastid division > FtsZ ring placement > assembly factor (MinD) (1); Cell cycle organisation > organelle division > plastid division > FtsZ ring placement > MinD-interacting factor (MCD1) (1); Cell cycle organisation > organelle division > plastid division > FtsZ ring placement > assembly factor (MinE) (1); Cell cycle organisation > organelle division > plastid division > FtsZ ring placement > assembly factor (ARC3) (1); Cell cycle organisation > organelle division > plastid division > FtsZ ring placement > assembly regulator (ARC6) (1); Cell cycle organisation > organelle division > plastid division > FtsZ ring placement > assembly regulator (PARC6) (1)
